Fluorobenzoate degradation - Massilia sp. WG5
KEGG pathway masw00364
Organism: Massilia sp. WG5 (Prokaryotes > Bacteria > Betaproteobacteria > Massilia)
Genes are placed on KEGG's reference pathway by orthology. The organism may not use every step.
Class: Metabolism > Xenobiotics biodegradation and metabolism

[Reactions]
- 2-Fluorobenzoate => 2-Fluorocyclohexadiene-cis,cis-1,2-diol-1-carboxylate. 2-Fluorobenzoate + NADH + H+ + Oxygen <=> 2-Fluorocyclohexadiene-cis,cis-1,2-diol-1-carboxylate + NAD+ (R08100, EC 1.14.12.10). Catalysed by benzoate/toluate 1,2-dioxygenase subunit alpha: AM586_16555; benzoate/toluate 1,2-dioxygenase subunit beta: AM586_16560; benzoate/toluate 1,2-dioxygenase reductase component: AM586_16565.
- 2-Fluorobenzoate => 6-Fluorocyclohexadiene-cis,cis-1,2-diol-1-carboxylate. 2-Fluorobenzoate + NADH + H+ + Oxygen <=> 6-Fluorocyclohexadiene-cis,cis-1,2-diol-1-carboxylate + NAD+ (R08101, EC 1.14.12.10). Catalysed by benzoate/toluate 1,2-dioxygenase subunit alpha: AM586_16555; benzoate/toluate 1,2-dioxygenase subunit beta: AM586_16560; benzoate/toluate 1,2-dioxygenase reductase component: AM586_16565.
- 3-Fluorocatechol => 2-Fluoro-cis,cis-muconate. 3-Fluorocatechol + Oxygen <=> 2-Fluoro-cis,cis-muconate (R08114, EC 1.13.11.1). Catalysed by catechol 1,2-dioxygenase: AM586_16550.
- 5-Fluoromuconolactone => 2-Maleylacetate. 5-Fluoromuconolactone + H2O <=> 2-Maleylacetate + Hydrofluoric acid (R08120, EC 3.1.1.45). Catalysed by carboxymethylenebutenolidase: AM586_05660, AM586_05235.
- 4-Fluorocatechol => 3-Fluoro-cis,cis-muconate. 4-Fluorocatechol + Oxygen <=> 3-Fluoro-cis,cis-muconate (R08115, EC 1.13.11.1). Catalysed by catechol 1,2-dioxygenase: AM586_16550.
- 3-Fluoro-cis,cis-muconate <=> 4-Fluoromuconolactone (R08116, EC 5.5.1.1). Catalysed by muconate cycloisomerase: AM586_16540.
- 4-Fluoromuconolactone => 2-Maleylacetate. 4-Fluoromuconolactone + H2O <=> 2-Maleylacetate + Hydrofluoric acid (R08121, EC 3.1.1.45). Catalysed by carboxymethylenebutenolidase: AM586_05660, AM586_05235.
- 3-Fluorobenzoate => 3-Fluorocyclohexadiene-cis,cis-1,2-diol-1-carboxylate. 3-Fluorobenzoate + NADH + Oxygen + H+ <=> 3-Fluorocyclohexadiene-cis,cis-1,2-diol-1-carboxylate + NAD+ (R08108, EC 1.14.12.10). Catalysed by benzoate/toluate 1,2-dioxygenase subunit alpha: AM586_16555; benzoate/toluate 1,2-dioxygenase subunit beta: AM586_16560; benzoate/toluate 1,2-dioxygenase reductase component: AM586_16565.
- 3-Fluorocyclohexadiene-cis,cis-1,2-diol-1-carboxylate => 3-Fluorocatechol. 3-Fluorocyclohexadiene-cis,cis-1,2-diol-1-carboxylate + NAD+ <=> 3-Fluorocatechol + NADH + CO2 + H+ (R08111, EC 1.3.1.25). Catalysed by dihydroxycyclohexadiene carboxylate dehydrogenase: benD (AM586_16570).
- 3-Fluorobenzoate => 5-Fluorocyclohexadiene-cis,cis-1,2-diol-1-carboxylate. 3-Fluorobenzoate + NADH + H+ + Oxygen <=> 5-Fluorocyclohexadiene-cis,cis-1,2-diol-1-carboxylate + NAD+ (R08109, EC 1.14.12.10). Catalysed by benzoate/toluate 1,2-dioxygenase subunit alpha: AM586_16555; benzoate/toluate 1,2-dioxygenase subunit beta: AM586_16560; benzoate/toluate 1,2-dioxygenase reductase component: AM586_16565.
- 5-Fluorocyclohexadiene-cis,cis-1,2-diol-1-carboxylate => 4-Fluorocatechol. 5-Fluorocyclohexadiene-cis,cis-1,2-diol-1-carboxylate + NAD+ <=> 4-Fluorocatechol + NADH + CO2 + H+ (R08112, EC 1.3.1.25). Catalysed by dihydroxycyclohexadiene carboxylate dehydrogenase: benD.
- 4-Fluorobenzoate => 4-Fluorocyclohexadiene-cis,cis-1,2-diol-1-carboxylate. 4-Fluorobenzoate + NADH + H+ + Oxygen <=> 4-Fluorocyclohexadiene-cis,cis-1,2-diol-1-carboxylate + NAD+ (R08110, EC 1.14.12.10). Catalysed by benzoate/toluate 1,2-dioxygenase subunit alpha: AM586_16555; benzoate/toluate 1,2-dioxygenase subunit beta: AM586_16560; benzoate/toluate 1,2-dioxygenase reductase component: AM586_16565.
- 4-Fluorocyclohexadiene-cis,cis-1,2-diol-1-carboxylate => 4-Fluorocatechol. 4-Fluorocyclohexadiene-cis,cis-1,2-diol-1-carboxylate + NAD+ <=> 4-Fluorocatechol + NADH + CO2 + H+ (R08113, EC 1.3.1.25). Catalysed by dihydroxycyclohexadiene carboxylate dehydrogenase: benD.
